One subsystem of EMBL GEMs Sphingobacterium mizutaii DSM 11724, a genome-scale metabolic model of Sphingobacterium mizutaii DSM 11724: 20 reactions and 23 genes.
The model file names no subsystems; reactions are grouped by the subsystem or pathway that their identifiers have in BiGG, VMH, KEGG or MetaCyc, so a group may be only a fragment of its pathway.

- D-Erythrose 4-phosphate + H2O + Phosphoenolpyruvate → 2-Dehydro-3-deoxy-D-arabino-heptonate 7-phosphate + Phosphate in the cytosol. 3-deoxy-D-arabino-heptulosonate 7-phosphate synthetase (EC 2.5.1.54), encoded by CKW03_RS14665.
- 2-Dehydro-3-deoxy-D-arabino-heptonate 7-phosphate → 3-Dehydroquinate + Phosphate in the cytosol. 3-dehydroquinate synthase (EC 4.2.3.4), encoded by aroB or CKW03_RS03710.
- 3-Dehydroquinate → 3-Dehydroshikimate + H2O in the cytosol. 3-dehydroquinate dehydratase, irreversible (EC 4.2.1.10), encoded by aroQ.
- 3-Dehydroshikimate + H+ + NADPH ⇌ NADP+ + Shikimate in the cytosol. Shikimate dehydrogenase (EC 1.1.1.282), encoded by CKW03_RS19300.
- ATP + Shikimate → ADP + H+ + Shikimate 5-phosphate in the cytosol. Shikimate kinase (EC 2.7.1.71), encoded by WP_093098519.1.
- Phosphoenolpyruvate + Shikimate 5-phosphate ⇌ 5-O-(1-Carboxyvinyl)-3-phosphoshikimate + Phosphate in the cytosol. 3-phosphoshikimate 1-carboxyvinyltransferase (EC 2.5.1.19), encoded by aroA.
- 5-O-(1-Carboxyvinyl)-3-phosphoshikimate → Chorismate + Phosphate in the cytosol. Chorismate synthase (EC 4.2.3.5), encoded by aroC.
- Chorismate + L-Glutamine → Anthranilate + L-Glutamate + H+ + Pyruvate in the cytosol. Anthranilate synthase (EC 4.1.3.27), encoded by trpD or CKW03_RS17290 or (CKW03_RS17290 and CKW03_RS17295).
- Anthranilate + 5-Phospho-alpha-D-ribose 1-diphosphate → Diphosphate + N-(5-Phospho-D-ribosyl)anthranilate in the cytosol. Anthranilate phosphoribosyltransferase (EC 2.4.2.18), encoded by trpD or CKW03_RS17290.
- N-(5-Phospho-D-ribosyl)anthranilate → 1-(2-Carboxyphenylamino)-1-deoxy-D-ribulose 5-phosphate in the cytosol. Phosphoribosylanthranilate isomerase (irreversible) (EC 5.3.1.24), encoded by CKW03_RS03165.
- 1-(2-Carboxyphenylamino)-1-deoxy-D-ribulose 5-phosphate + H+ → C'-(3-Indolyl)-glycerol 3-phosphate + CO2 + H2O in the cytosol. Indole-3-glycerol-phosphate synthase (EC 4.1.1.48), encoded by CKW03_RS03165 or trpC.
- C'-(3-Indolyl)-glycerol 3-phosphate + L-Serine → Glyceraldehyde 3-phosphate + H2O + L-Tryptophan in the cytosol. Tryptophan synthase (indoleglycerol phosphate) (EC 4.2.1.20), encoded by trpA or (trpB and trpA).
- H2O + L-Tryptophan ⇌ Indole + Ammonium + Pyruvate in the cytosol. Tryptophanase (L-tryptophan) (EC 4.1.99.1), encoded by CKW03_RS05895.
- Indole + L-Serine → H2O + L-Tryptophan in the cytosol. Tryptophan synthase (indole) (EC 4.2.1.20), encoded by trpB.
- C'-(3-Indolyl)-glycerol 3-phosphate → Glyceraldehyde 3-phosphate + Indole in the cytosol. Tryptophan synthase (indoleglycerol phosphate) (EC 4.2.1.20), encoded by trpA.
- 2-Oxoglutarate + L-Phenylalanine ⇌ L-Glutamate + Phenylpyruvate in the cytosol. Phenylalanine transaminase (EC 2.6.1.9), encoded by CKW03_RS08955 or WP_093096203.1 or WP_093097818.1 or CKW03_RS16045 or hisH.
- 2-Oxoglutarate + L-Tyrosine ⇌ 3-(4-Hydroxyphenyl)pyruvate + L-Glutamate in the cytosol. Tyrosine transaminase (EC 2.6.1.1, 2.6.1.5, 2.6.1.57), encoded by CKW03_RS08955 or WP_093096203.1 or hisH.
- Chorismate → Prephenate in the cytosol. Chorismate mutase (EC 5.4.99.5), encoded by CKW03_RS14660 or CKW03_RS14665.
- NAD+ + Prephenate → 3-(4-Hydroxyphenyl)pyruvate + CO2 + NADH in the cytosol. Prephenate dehydrogenase (EC 1.3.1.12), encoded by CKW03_RS08950.
- H+ + Prephenate → CO2 + H2O + Phenylpyruvate in the cytosol. Prephenate dehydratase (EC 4.2.1.91), encoded by CKW03_RS14660.

Genes: trpD, CKW03_RS17290, CKW03_RS17295, CKW03_RS14660, CKW03_RS14665, aroC, aroB, CKW03_RS03710, aroQ, CKW03_RS03165, trpC, CKW03_RS08955, WP_093096203.1, WP_093097818.1, CKW03_RS16045, hisH, CKW03_RS08950, aroA, CKW03_RS19300, WP_093098519.1, CKW03_RS05895, trpA, trpB

Subsystem: Tyrosine, Tryptophan, and Phenylalanine Metabolism